A KEGG organism pathway
Organism: Tessaracoccus lacteus (Prokaryotes > Bacteria > Actinomycetota > Tessaracoccus)
Genes are placed on KEGG's reference pathway by orthology. The organism may not use every step.
Only part of this genome's gene assignments is listed here.

Reaction sequence 1:
1. Acetyl-CoA <=> Acetyl phosphate. Acetyl-CoA + Orthophosphate <=> CoA + Acetyl phosphate (R00230, EC 2.3.1.8). Catalysed by phosphate acetyltransferase: pta (QH948_13615); putative phosphotransacetylase: pduL (QH948_12185).
2. Acetyl phosphate <=> Acetate. ATP + Acetate <=> ADP + Acetyl phosphate (R00315, EC 2.7.2.1). Catalysed by acetate kinase: QH948_13620.

Further reactions:
- L-Alanine <=> Pyruvate. L-Alanine + NAD+ + H2O <=> Pyruvate + Ammonia + NADH + H+ (R00396, EC 1.4.1.1). Catalysed by alanine dehydrogenase: ald (QH948_01485).

The pathway described above: Taurine and hypotaurine metabolism - Tessaracoccus lacteus
KEGG pathway tls00430
Class: Metabolism > Metabolism of other amino acids

Modules complete in this genome:
- Phosphate acetyltransferase-acetate kinase pathway, acetyl-CoA => acetate (M00579)
